IMP biosynthesis via salvage pathway in Pseudonocardia sediminis

Class: Purine metabolism. Proteins placed by automatic annotation (unreviewed entries).

Sub-pathway: IMP from hypoxanthine
Step 1 of 1: hypoxanthine phosphoribosyltransferase (EC 2.4.2.8). Genes: EV383_5798 (A0A4Q7V424)
  IMP + diphosphate = hypoxanthine + 5-phospho-alpha-D-ribose 1-diphosphate [RHEA:17973]
  GMP + diphosphate = guanine + 5-phospho-alpha-D-ribose 1-diphosphate [RHEA:25424]
